Organism: Singulisphaera acidiphila DSM 18658, genome GCF_000242455.2 (Planctomycetota); 21 of 21 orthologous groups of one pathway present.

- RpsA, Ribosomal protein S1 (COG0539): SINAC_RS10615 (WP_020465523.1, 100 aa), SINAC_RS11015 (WP_015245712.1, 632 aa), SINAC_RS12300 (WP_015245963.1, 602 aa), SINAC_RS26295 (WP_015248609.1, 458 aa)
- RpsB, Ribosomal protein S2 (COG0052): SINAC_RS27410 (WP_015248821.1, 332 aa)
- RpsC, Ribosomal protein S3 (COG0092): SINAC_RS02325 (WP_015244099.1, 234 aa)
- RpsD, Ribosomal protein S4 or related protein (COG0522): SINAC_RS02235 (WP_015244081.1, 209 aa)
- RpsE, Ribosomal protein S5 (COG0098): SINAC_RS02270 (WP_015244088.1, 161 aa)
- RpsF, Ribosomal protein S6 (COG0360): SINAC_RS04055 (WP_015244419.1, 135 aa)
- RpsG, Ribosomal protein S7 (COG0049): SINAC_RS02395 (WP_015244112.1, 157 aa)
- RpsH, Ribosomal protein S8 (COG0096): SINAC_RS02285 (WP_015244091.1, 131 aa)
- RpsI, Ribosomal protein S9 (COG0103): SINAC_RS25250 (WP_015248399.1, 133 aa)
- RpsJ, Ribosomal protein S10 (COG0051): SINAC_RS02365 (WP_197491248.1, 107 aa)
- RpsK, Ribosomal protein S11 (COG0100): SINAC_RS02240 (WP_015244082.1, 126 aa)
- RpsL, Ribosomal protein S12 (COG0048): SINAC_RS02400 (WP_015244113.1, 131 aa)
- RpsM, Ribosomal protein S13 (COG0099): SINAC_RS02245 (WP_015244083.1, 127 aa)
- RpsN, Ribosomal protein S14 (COG0199): SINAC_RS02290 (WP_015244092.1, 61 aa)
- RpsO, Ribosomal protein S15P/S13E (COG0184): SINAC_RS12885 (WP_015246082.1, 89 aa)
- RpsP, Ribosomal protein S16 (COG0228): SINAC_RS17490 (WP_015246958.1, 118 aa)
- RpsQ, Ribosomal protein S17 (COG0186): SINAC_RS02310 (WP_015244096.1, 111 aa)
- RpsR, Ribosomal protein S18 (COG0238): SINAC_RS25750 (WP_015248499.1, 80 aa)
- RpsS, Ribosomal protein S19 (COG0185): SINAC_RS02335 (WP_015244101.1, 93 aa)
- RpsT, Ribosomal protein S20 (COG0268): SINAC_RS23835 (WP_015248123.1, 94 aa)
- RpsU, Ribosomal protein S21 (COG0828): SINAC_RS25830 (WP_026012078.1, 62 aa)

Pathway or system: Ribosome 30S subunit.
